MapMan bin: Cytoskeleton organisation > microtubular network > alpha-beta-Tubulin heterodimer > component alpha-Tubulin
Species: Sequoiadendron giganteum
Database: MapMan bin assignment (PLAZA 5.0)
Identifier: 20.1.1.1
Parent bin: Cytoskeleton organisation > microtubular network > alpha-beta-Tubulin heterodimer

Genes assigned to this bin (4):
SEGI_00483, SEGI_01547, SEGI_09076, SEGI_24491
